Organism: Labrys okinawensis. Proteins placed by automatic annotation (unreviewed entries).

Sub-pathway: dUMP from dCTP (dUTP route)
Step 2 of 2: dUTP diphosphatase (EC 3.6.1.23). Genes: dut (C5L14_03860, A0A2S9QI00)
  dUTP + H2O = dUMP + diphosphate + H(+) [RHEA:10248]

Pathway: dUMP biosynthesis (pyrimidine metabolism) in Labrys okinawensis.
